Metabolic network rhea_CHLAA of Chloroflexus aurantiacus (strain ATCC 29366 / DSM 635 / J-10-fl): one group of reactions.

- 3-phosphoshikimate 1-carboxyvinyltransferase: 3-phosphoshikimate + phosphoenolpyruvate <=> 5-O-(1-carboxyvinyl)-3-phosphoshikimate + phosphate [generic compartment 1]. Genes: Caur_0057
- thiamine phosphate synthase: 4-amino-2-methyl-5-(diphosphooxymethyl)pyrimidine + 2 H(+) + 2-(2-carboxy-4-methylthiazol-5-yl)ethyl phosphate <=> diphosphate + CO2 + thiamine phosphate [generic compartment 1]. Genes: Caur_0374
- 6,7-dimethyl-8-ribityllumazine synthase: 6,7-dimethyl-8-(1-D-ribityl)lumazine + H(+) + phosphate + 2 H2O <=> 5-amino-6-(D-ribitylamino)uracil + (2S)-2-hydroxy-3-oxobutyl phosphate [generic compartment 1]. Genes: Caur_2202
- tRNA dimethylallyltransferase: adenosine(37) in tRNA + dimethylallyl diphosphate <=> N(6)-dimethylallyladenosine(37) in tRNA + diphosphate [generic compartment 1]. Genes: Caur_0351
- thiamine phosphate synthase: 4-amino-2-methyl-5-(diphosphooxymethyl)pyrimidine + H(+) + 4-methyl-5-(2-phosphooxyethyl)-thiazole <=> diphosphate + thiamine phosphate [generic compartment 1]. Genes: Caur_0374
- thiamine phosphate synthase: 4-amino-2-methyl-5-(diphosphooxymethyl)pyrimidine + 2-[(2R,5Z)-2-carboxy-4-methylthiazol-5(2H)-ylidene]ethyl phosphate + 2 H(+) <=> diphosphate + CO2 + thiamine phosphate [generic compartment 1]. Genes: Caur_0374
- heme o synthase: diphosphate + Fe(II)-heme o <=> (2E,6E)-farnesyl diphosphate + heme b + H2O [generic compartment 1]. Genes: Caur_0029
- methionine adenosyltransferase: diphosphate + S-adenosyl-L-methionine + phosphate <=> ATP + L-methionine + H2O [generic compartment 1]. Genes: Caur_3020

Group: Transferases: transferring alkyl or aryl groups, other than methyl groups (EC 2.5)
